# RNA processing > RNA modification > mRNA methylation

Organism: Avicennia marina
Source: MapMan bin assignment (PLAZA 5.0)

RNA processing > RNA modification > mRNA methylation > adenosine N6-methylation (6):
- MSTRG.12196
- MSTRG.5892
- MSTRG.8138
- MSTRG.380
- MSTRG.23156
- MSTRG.5603

RNA processing > RNA modification > mRNA methylation > N6-methyladenosine methylation reading (8):
MSTRG.10179 MSTRG.18031 MSTRG.18033 MSTRG.18886 MSTRG.19408 MSTRG.20322 MSTRG.26511 MSTRG.5209

RNA processing > RNA modification > mRNA methylation > N6-methyladenosine demethylation (3):
MSTRG.18209, MSTRG.21582, MSTRG.2709

RNA processing > RNA modification > mRNA methylation > N6-methylated AMP degradation (1):
MSTRG.15974

Identifier: 16.5.8
Parent bin: RNA processing > RNA modification
Child terms with annotated genes: RNA processing > RNA modification > mRNA methylation > adenosine N6-methylation (6); RNA processing > RNA modification > mRNA methylation > N6-methyladenosine methylation reading (8); RNA processing > RNA modification > mRNA methylation > N6-methyladenosine demethylation (3); RNA processing > RNA modification > mRNA methylation > N6-methylated AMP degradation (1)
